RNA biosynthesis > DNA-binding transcriptional regulation > basic DNA-binding domain > basic leucine zipper (bZIP) domain > bZIP class-A transcription factor activity > transcriptional co-regulator *(AFP1)
Solanum tuberosum, MapMan bin assignment (Mercator4 v7, UniTato)

Identifier: 14.5.1.1.1.2
Parent bin: RNA biosynthesis > DNA-binding transcriptional regulation > basic DNA-binding domain > basic leucine zipper (bZIP) domain > bZIP class-A transcription factor activity

Genes assigned to this bin (13):
Soltu.DM.04G000490, Soltu.DM.02G003680, Soltu.DM.02G009240, Soltu.DM.05G000860, Sotub02g012710, PGSC0003DMG400039185, Soltu.DM.06G033600, Sotub02g005090, Soltu.DM.02G003710, Soltu.DM.02G009250, Soltu.DM.02G030840, Sotub04g015460, Sotub02g012700
